PWY-8148 in Paragemmobacter aquarius
Subsystem of Gemmobacter-aquarius (paromita98/RECONSTRUCTION-OF-GENOME-SCALE-METABOLIC-MODEL), a genome-scale metabolic model of Paragemmobacter aquarius. It holds 6 reactions and 1 gene.

1. ATP:NAD+ 2'-phosphotransferase, EC 2.7.1.23
   ATP + NAD -> H+ + ADP + NADP  (cytosol)
   Genes: NZ_CP028918_1_2778850_2778098
   KEGG R00104; MetaNetX MNXR101882

2. NAD kinase (GTP), EC 2.7.1.23
   NAD + GTP -> H+ + NADP + GDP  (cytosol)
   Genes: NZ_CP028918_1_2778850_2778098

3. NAD kinase (dATP), EC 2.7.1.23
   NAD + dATP -> H+ + NADP + dADP  (cytosol)
   Genes: NZ_CP028918_1_2778850_2778098

4. NAD kinase (dGTP), EC 2.7.1.23
   NAD + dGTP -> H+ + NADP + dGDP  (cytosol)
   Genes: NZ_CP028918_1_2778850_2778098

5. NAD kinase (dCTP), EC 2.7.1.23
   NAD + dCTP -> H+ + NADP + dCDP  (cytosol)
   Genes: NZ_CP028918_1_2778850_2778098

6. NAD kinase (dTTP), EC 2.7.1.23
   NAD + TTP -> H+ + NADP + dTDP  (cytosol)
   Genes: NZ_CP028918_1_2778850_2778098